Glycogen biosynthesis in Botrimarina colliarenosi

Class: Glycan biosynthesis. Proteins placed by automatic annotation (unreviewed entries).

Member: glucose-1-phosphate adenylyltransferase (EC 2.7.7.27). Genes: glgC_1 (Pla108_23980, A0A5C6AAP3)
  alpha-D-glucose 1-phosphate + ATP + H(+) = ADP-alpha-D-glucose + diphosphate [RHEA:12120]
Member: starch synthase (EC 2.4.1.21). Genes: glgA_1 (Pla108_26060, A0A5C6A9X8)
  [(1->4)-alpha-D-glucosyl](n) + ADP-alpha-D-glucose = [(1->4)-alpha-D-glucosyl](n+1) + ADP + H(+) [RHEA:18189]
Other members. Genes: glgC_2 (Pla108_34390, A0A5C6A5S2), glgB_2 (Pla108_29620, A0A5C6A9A4)
